Organism: Setaria italica
Source: MapMan bin assignment (PLAZA 5.0)

Genes assigned to this bin (2):
- Seita.1G166900
- Seita.1G245600

MapMan bin: Protein translocation > peroxisome > importomer translocation system > receptor monoubiquitination system > ubiquitin conjugating component Pex4
Identifier: 23.4.1.3.1
Parent bin: Protein translocation > peroxisome > importomer translocation system > receptor monoubiquitination system
